Reactions with no subsystem in Brachyspira aalborgi PC390II
Subsystem of AGORA2 Brachyspira aalborgi PC390II, a genome-scale metabolic model of Brachyspira aalborgi PC390II, version 2.01. It holds 6 reactions and 2 genes.

1. ATP synthase (four protons for one ATP), periplasmatic (ATPS4pp)
   ADP [cytosol] + 4 H+ [periplasm] + phosphate [cytosol] → ATP [cytosol] + H2O [cytosol] + 3 H+ [cytosol]

2. cytochrome oxidase bd (ubiquinol-8: 2 protons), periplasmatic (CYTBDpp)
   2 H+ [cytosol] + 0.5 O2 [cytosol] + Ubiquinol-8 [cytosol] → H2O [cytosol] + 2 H+ [periplasm] + Ubiquinone-8 [cytosol]

3. NADH dehydrogenase (menaquinone-8 & 0 protons) (NADH10), EC 1.6.5.3
   H+ + Menaquinone 8 + NADH → Menaquinol 8 + NAD+  (cytosol)
   Genes: Brachyspira_aalborgi_PC390II__.RAST.CDS.356 or Brachyspira_aalborgi_PC390II__.RAST.CDS.2324

4. NADH dehydrogenase (ubiquinone-8 ) (NADH5), EC 1.6.5.3
   H+ + NADH + Ubiquinone-8 → NAD+ + Ubiquinol-8  (cytosol)
   Genes: Brachyspira_aalborgi_PC390II__.RAST.CDS.2324 or Brachyspira_aalborgi_PC390II__.RAST.CDS.356

5. NADH dehydrogenase (demethylmenaquinone-8 & 0 protons) (NADH9), EC 1.6.5.3
   2-Demethylmenaquinone 8 + H+ + NADH → 2-Demethylmenaquinol 8 + NAD+  (cytosol)
   Genes: Brachyspira_aalborgi_PC390II__.RAST.CDS.356 or Brachyspira_aalborgi_PC390II__.RAST.CDS.2324

6. bio1
   0.0030965 10-Formyltetrahydrofolate + 0.0030965 2-Demethylmenaquinone 8 + 0.0030965 5-Methyltetrahydrofolate + 0.0030965 acyl carrier protein + 0.025011 Peptidoglycan polymer (n subunits) + 0.0030965 Adenosylcobalamin + 0.42793 L-alanine + 0.0030965 S-Adenosyl-L-methionine + 0.2467 L-arginine + 0.20083 L-asparagine + 0.20083 L-aspartate + 40.1102 ATP + 0.0030965 calcium(2+) + 0.0030965 Chloride + 0.010648 cardiolipin (tetraoctadecanoyl, n-C18:0) + 0.010648 cardiolipin (14-methyl-hexadecanoyl, anteiso-C17) + 0.010648 cardiolipin (15-methyl-hexadecanoyl, iso-C17) + 0.0030965 CoA + 0.0030965 Co2+ + 0.025011 core oligosaccharide lipid A + 0.084104 CTP + 0.0030965 Cu2+ + 0.076147 L-cysteine + 0.023044 dATP + 0.009004 dCTP + 0.009004 dGTP + DNA replication + 0.02504 dTDP-L-rhamnose + 0.023044 dTTP + 0.0030965 FAD + 0.0030965 Fe2+ + 0.0030965 Fe3+ + 0.21909 L-glutamine + 0.21909 L-glutamate + 0.50987 Glycine + 0.0030965 Reduced glutathione + 0.13541 GTP + 35.5403 H2O + 0.079264 L-histidine + 0.2418 L-isoleucine + 0.0030965 potassium + 0.02504 KDO(2)-lipid IV(A) with laurate + 0.37539 L-leucine + 0.28544 L-lysine + 0.1278 L-methionine + 0.0030965 magnesium + 0.0030965 Mn2+ + 0.0030965 Menaquinone 8 + 0.0030965 NAD+ + 0.0030965 NADP+ + 0.010648 phosphatidylethanolamine (dioctadecanoyl, n-C18:0) + 0.010648 Phosphatidylethanolamine (14-methyl-hexadecanoyl, anteiso-C17) + 0.010648 Phosphatidylethanolamine (15-methyl-hexadecanoyl, iso-C17) + 0.010648 Phosphatidylglycerol (dioctadecanoyl, n-C18:0) + 0.010648 Phosphatidylglycerol (14-methyl-hexadecanoyl, anteiso-C17) + 0.010648 Phosphatidylglycerol (15-methyl-hexadecanoyl, iso-C17) + 0.15452 L-phenylalanine + 0.0030965 Protoheme + 0.18435 L-proline + Protein biosynthesis + 0.0030965 Putrescine + 0.0030965 Pyridoxal 5-phosphate + 0.0030965 Ubiquinone-8 + 0.0030965 Riboflavin + RNA transcription + 0.17946 L-serine + 0.0030965 Siroheme + 0.0030965 sulfate + 0.0030965 Spermidine + 0.0030965 5,6,7,8-Tetrahydrofolate + 0.0030965 Thiamine diphosphate + 0.21107 L-threonine + 0.047202 L-tryptophan + 0.12068 L-tyrosine + 0.025011 Undecaprenyl diphosphate + 0.090832 UTP + 0.35223 L-valine + 0.0030965 Zinc → 0.025011 Peptidoglycan polymer (n-1 subunits) + 40 ADP + 0.0030965 apoprotein + Produced biomass + 0.0030965 Cobinamide + 0.0030965 5,6-Dimethylbenzimidazole + 40 H+ + 39.9969 phosphate + 0.48462 Diphosphate  (cytosol)

Genes: Brachyspira_aalborgi_PC390II__.RAST.CDS.356, Brachyspira_aalborgi_PC390II__.RAST.CDS.2324